One subsystem of AGORA2 Yersinia rohdei ATCC 43380, a genome-scale metabolic model of Yersinia rohdei ATCC 43380, version 2.01: 4 reactions and 4 genes.

1. Aminobutyraldehyde Dehydrogenase, EC 1.2.1.-, 1.2.1.19, 1.2.1.3
   4-Aminobutanal + H2O + NAD+ -> 4-Aminobutanoate + 2 H+ + NADH  (cytosol)
   Genes: g.2092.peg.1009 or (g.2092.peg.1987 or g.2092.peg.1689)
   Rhea 19108; KEGG R02549; MetaNetX MNXR95191

2. 4-Aminobutyraldehyde:nad[c]+ oxidoreductase, EC 1.2.1.3
   4-Aminobutanal + H2O + NADP+ <-> 4-Aminobutanoate + 2 H+ + NADPH  (cytosol)
   Genes: g.2092.peg.1009
   MetaNetX MNXR14923

3. Aspartate 1-Decarboxylase, EC 4.1.1.11, 4.1.1.15
   L-aspartate + H+ -> beta-alanine + CO2  (cytosol)
   Genes: 527004.3.1265.peg
   Rhea 19500; KEGG R00489; MetaNetX MNXR96077

4. Beta-Aminopropion Aldehyde:NAD+ Oxidoreductase
   beta-Aminopropion aldehyde + H2O + NAD+ -> beta-alanine + 2 H+ + NADH  (cytosol)
   Genes: g.2092.peg.1009
   MetaNetX MNXR95891

Subsystem: Beta-alanine metabolism